Organism: Bosea vaviloviae Vaf18, genome GCF_001741865.1 (Alphaproteobacteria); 38 of 67 orthologous groups of one pathway present.

- DusA, tRNA-dihydrouridine synthase (COG0042; EC 1.3.1.91): BHK69_RS13510 (WP_069693628.1, 320 aa), BHK69_RS19525 (WP_069691550.1, 340 aa)
- MiaA, tRNA A37 N6-isopentenylltransferase MiaA (COG0324; EC 2.5.1.75): BHK69_RS24865 (WP_069692449.1, 322 aa)
- MiaB, tRNA A37 methylthiotransferase MiaB (COG0621; EC 2.8.4.3): BHK69_RS04815 (WP_069689117.1, 468 aa), BHK69_RS19980 (WP_069693822.1, 439 aa), BHK69_RS26465 (WP_069692711.1, 424 aa)
- TsaB, tRNA A37 threonylcarbamoyladenosine modification protein TsaB (COG1214): BHK69_RS04830 (WP_069693376.1, 227 aa)
- TsaC, tRNA A37 threonylcarbamoyladenosine synthetase subunit TsaC/SUA5/YrdC (COG0009; EC 2.7.7.87): BHK69_RS11800 (WP_069690270.1, 325 aa)
- TsaD, tRNA A37 threonylcarbamoyltransferase TsaD (COG0533; EC 2.3.1.234): BHK69_RS02045 (WP_069688659.1, 362 aa)
- TsaE, tRNA A37 threonylcarbamoyladenosine biosynthesis protein TsaE (COG0802): BHK69_RS05050 (WP_069689153.1, 514 aa)
- TrmB, tRNA G46 N7-methylase TrmB (COG0220; EC 2.1.1.33): BHK69_RS04780 (WP_069693375.1, 230 aa)
- TrmD, tRNA G37 N-methylase TrmD (COG0336; EC 2.1.1.228): BHK69_RS26400 (WP_069692700.1, 228 aa)
- MnmA, tRNA U34 2-thiouridine synthase MnmA/TrmU, contains the PP-loop ATPase domain (COG0482; EC 2.8.1.13): BHK69_RS27315 (WP_069692857.1, 394 aa)
- MnmE, tRNA U34 5-carboxymethylaminomethyl modifying GTPase MnmE/TrmE (COG0486): BHK69_RS04600 (WP_069689079.1, 441 aa)
- MnmG, tRNA U34 5-carboxymethylaminomethyl modifying enzyme MnmG/GidA (COG0445): BHK69_RS04595 (WP_069689078.1, 630 aa)
- PcnB, tRNA nucleotidyltransferase/poly(A) polymerase (COG0617; EC 2.7.7.72): BHK69_RS26980 (WP_069692803.1, 417 aa)
- QueA, S-adenosylmethionine:tRNA-ribosyltransferase-isomerase (queuine synthetase) (COG0809; EC 2.4.99.17): BHK69_RS20480 (WP_069691708.1, 361 aa)
- QueC, 7-cyano-7-deazaguanine synthase (queuosine biosynthesis) (COG0603; EC 6.3.4.20): BHK69_RS26875 (WP_069692785.1, 248 aa), BHK69_RS31170 (WP_069694333.1, 460 aa)
- QueD, 6-pyruvoyl-tetrahydropterin synthase (COG0720; EC 4.1.2.50): BHK69_RS27105 (WP_069692823.1, 133 aa)
- QueFC, NADPH-dependent 7-cyano-7-deazaguanine reductase QueF, C-terminal domain (COG0780; EC 1.7.1.13): BHK69_RS20890 (WP_148663523.1, 151 aa)
- QueG, Epoxyqueuosine reductase QueG (queuosine biosynthesis) (COG1600; EC 1.17.99.6): BHK69_RS08695 (WP_244548444.1, 379 aa)
- Gcd14, tRNA A58 N-methylase Trm61 (COG2519; EC 2.1.1.220): BHK69_RS26220 (WP_069692672.1, 353 aa)
- SpoU, tRNA G18 (ribose-2'-O)-methylase SpoU (COG0566; EC 2.1.1.34): BHK69_RS23345 (WP_148663553.1, 269 aa)
- TadA, tRNA(Arg) A34 adenosine deaminase TadA (COG0590; EC 3.5.4.33): BHK69_RS10770 (WP_069690096.1, 154 aa)
- RluF, tRNA(Tyr)-35 pseudouridylate synthase RluF (COG1187): BHK69_RS10765 (WP_069693555.1, 561 aa)
- Tgt, Queuine/archaeosine tRNA-ribosyltransferase (COG0343; EC 2.4.2.29): BHK69_RS20925 (WP_069691782.1, 388 aa)
- TilS, tRNA(Ile)-lysidine synthase TilS/MesJ or tRNA-C32 2-thiocytidine synthase TtcA (COG0037; EC 6.3.4.19;EC 2.8.1.-): BHK69_RS27910 (WP_083269920.1, 351 aa)
- Trm4, tRNA-C34 or C48 C5-methylase Trm4/Trm9 (COG0144; EC:2.1.1.229;EC 2.1.1.-): BHK69_RS04130 (WP_083269116.1, 459 aa), BHK69_RS18370 (WP_069691352.1, 432 aa)
- Trm7, tRNA-C32/G34 (ribose-2'-O)-methylase Trm7 (COG0293; EC 2.1.1.205): BHK69_RS21855 (WP_069691935.1, 244 aa)
- TrmA, tRNA/tmRNA/rRNA uracil-C5-methylase, TrmA/RlmC/RlmD family (COG2265; EC 2.1.1.35;EC 2.1.1.189;EC 2.1.1.190): BHK69_RS11835 (WP_244548479.1, 430 aa)
- TrmFO, Folate-dependent tRNA-U54 methylase TrmFO/GidA (COG1206; EC 2.1.1.74): BHK69_RS22085 (WP_069691974.1, 470 aa)
- TrmJ, tRNA-C32,U32 (ribose-2'-O)-methylase TrmJ or a related methyltransferase (COG0565; EC 2.1.1.200): BHK69_RS24060 (WP_069692306.1, 269 aa)
- Dcm, tRNA-C38 C5-methylase DNMT2/TRDMT1 (COG0270; EC 2.1.1.204): BHK69_RS07375 (WP_069689531.1, 534 aa)
- CmoB, tRNA-U34 carboxymethyltransferase CmoB (COG0500; EC 2.5.1.-): BHK69_RS23630 (WP_069692235.1, 218 aa), BHK69_RS27115 (WP_069692825.1, 280 aa)
- CmoM, tRNA-U34 5-carboxymethoxyuridine methylase CmoM (COG2227; EC:2.1.1.-): BHK69_RS07815 (WP_158516175.1, 349 aa), BHK69_RS07860 (WP_244548435.1, 417 aa), BHK69_RS07885 (WP_069689614.1, 482 aa), BHK69_RS16340 (WP_069691020.1, 251 aa), BHK69_RS16440 (WP_069691035.1, 241 aa), BHK69_RS16665 (WP_069691072.1, 238 aa), BHK69_RS17135 (WP_069691153.1, 272 aa), BHK69_RS26445 (WP_069693986.1, 199 aa), BHK69_RS31460 (WP_083269464.1, 250 aa)
- TapT, tRNA-U47 aminocarboxypropyltransferase TapT (COG1187; EC:2.5.1.25): BHK69_RS10765 (WP_069693555.1, 561 aa)
- TrmL, tRNA(Leu) C34 or U34 (ribose-2'-O)-methylase TrmL, contains SPOUT domain (COG0219; EC 2.1.1.207): BHK69_RS26970 (WP_083269709.1, 176 aa)
- TrmN6, tRNA1(Val) A37 N6-methylase TrmN6 (COG4123; EC 2.1.1.223): BHK69_RS11225 (WP_069690177.1, 260 aa)
- TrmO, tRNA (Thr-GGU) A37 N6-methylase (COG1720; EC 2.1.1.-): BHK69_RS03890 (WP_069688960.1, 159 aa)
- TruA, tRNA-U38,U39,U40 pseudouridine synthase TruA (COG0101; EC 5.4.99.12): BHK69_RS09525 (WP_069689890.1, 245 aa)
- TruB, tRNA-U55 pseudouridine synthase TruB (COG0130; EC 5.4.99.25): BHK69_RS04745 (WP_069689105.1, 319 aa)
Not found in this genome: MiaE (COG4445), TcdA (COG1179), Bud32 (COG3642), Pcc1 (COG2892), Trm11 (COG1041), MnmC (COG4121), QueE (COG0602), CCA1 (COG1746), Cgi121 (COG1617), Pus10 (COG1258), SEN2 (COG1676), SelU (COG2603), Tan1 (COG1818), Thg1 (COG4021), TiaS (COG1571), TmcA (COG1444), TmcAL (COG1323), Trl1 (COG5324), Trm5 (COG2520), TrmK (COG2384), TrmR (COG4122), TrmY (COG1901), Trm1 (COG1867), Trm10 (COG2419), Trm14 (COG0116), TruD (COG0585), Tyw1 (COG0731), Tyw3 (COG1590),  (COG2117)

Pathway or system: tRNA modification.
